Organism: Corynebacterium sphenisci DSM 44792. Proteins placed by automatic annotation (unreviewed entries).

Sub-pathway: (S)-lactate from pyruvate
Step 1 of 1: L-lactate dehydrogenase (EC 1.1.1.27). Genes: ldh (CSPHI_11815, A0A1L7D066)
  (S)-lactate + NAD(+) = pyruvate + NADH + H(+) [RHEA:23444]

Pathway: pyruvate fermentation to lactate (fermentation) in Corynebacterium sphenisci DSM 44792.
